Arginine and proline metabolism in Photorhabdus luminescens subsp. laumondii (strain TT01)
Subsystem of Path2Models BMID000000141690, a genome-scale metabolic model of Photorhabdus luminescens subsp. laumondii (strain TT01). It holds 55 reactions and 43 genes.
The model assigns no subsystems; reactions are grouped by the KEGG pathway of their KEGG reaction, so a group may be only a fragment of its pathway. Arrows are two-way because the pipeline did not curate directions.

- H(+) + L-glutamine zwitterion + ADP + phosphate ⇌ NH4(+) + ATP + L-glutamate in the intracellular. L-Glutamate:ammonia ligase (ADP-forming) (EC 6.3.1.2), encoded by plu0237 or plu1172. KEGG R00253.
- H2O + NADP(+) + L-glutamate ⇌ H(+) + NH4(+) + 2-oxoglutarate + NADPH in the intracellular. L-Glutamate:NADP+ oxidoreductase (deaminating) (EC 1.4.1.13, 1.4.1.2, 1.4.1.3, 1.4.1.4), encoded by plu0122 or plu1750 or plu4009 or plu4010. KEGG R00248.
- 2-oxoglutarate + N(2)-acetyl-L-ornithine zwitterion ⇌ 2-acetamido-5-oxopentanoate + L-glutamate in the intracellular. N2-Acetyl-L-ornithine:2-oxoglutarate aminotransferase (EC 2.6.1.11), encoded by plu0394. KEGG R02283.
- H(+) + N-acetyl-L-gamma-glutamyl phosphate(3-) + NADPH ⇌ 2-acetamido-5-oxopentanoate + NADP(+) + phosphate in the intracellular. N-acetyl-L-glutamate-5-semialdehyde:NADP+ 5-oxidoreductase (phosphrylating) (EC 1.2.1.38), encoded by plu4744. KEGG R03443.
- 2 H2O + (S)-1-pyrroline-5-carboxylate + NADP(+) ⇌ H(+) + NADPH + L-glutamate in the intracellular. (S)-1-pyrroline-5-carboxylate:NADP+ oxidoreductase (EC 1.5.1.12), encoded by plu1957. KEGG R00708.
- H2O + L-glutamine zwitterion ⇌ NH4(+) + L-glutamate in the intracellular. L-Glutamine amidohydrolase (EC 1.4.1.13, 1.4.7.1, 3.5.1.2, 3.5.1.38, 4.3.3.6, 6.3.5.4, 6.3.5.5), encoded by plu1172 or plu0237. KEGG R00256.
- 2 H2O + (S)-1-pyrroline-5-carboxylate + NAD(+) ⇌ H(+) + NADH(2-) + L-glutamate in the intracellular. (S)-1-pyrroline-5-carboxylate:NAD+ oxidoreductase (EC 1.5.1.-, 1.5.1.12), encoded by plu1957. KEGG R00707.
- H(+) + CoA + N-acetyl-L-glutamate(2-) ⇌ acetyl-CoA(4-) + L-glutamate in the intracellular. acetyl-CoA:L-glutamate N-acetyltransferase (EC 2.1.4.1, 2.3.1.1), encoded by plu0644. KEGG R00259.
- H(+) + N-acetylputrescinium + CoA ⇌ putrescine + acetyl-CoA(4-) in the intracellular. acetyl-CoA:putrescine N-acetyltransferase (EC 2.3.1.57), encoded by plu2762 or plu3536. KEGG R01154.
- H(+) + spermidine(3+) + 5'-S-methyl-5'-thioadenosine ⇌ putrescine + S-adenosylmethioninaminium in the intracellular. S-adenosylmethioninamine:putrescine 3-aminopropyltransferase (EC 2.5.1.16), encoded by plu0843. KEGG R01920.
- H(+) + S-adenosyl-L-methionine ⇌ CO(2) + S-adenosylmethioninaminium in the intracellular. S-adenosyl-L-methionine carboxy-lyase [(5-deoxy-5-adenosyl)(3-aminopropyl)methylsulfonium-forming] (EC 4.1.1.50), encoded by plu0842. KEGG R00178.
- H(+) + 5'-S-methyl-5'-thioadenosine + spermine(4+) ⇌ spermidine(3+) + S-adenosylmethioninaminium in the intracellular. S-adenosylmethioninamine:spermidine 3-aminopropyltransferase (EC 2.5.1.16, 2.5.1.22), encoded by plu0843. KEGG R02869.
- 2 H(+) + urea + H2O ⇌ CO(2) + 2 NH4(+) in the intracellular. Urea amidohydrolase (EC 3.5.1.5), encoded by plu2171 or plu2172 or plu2173. KEGG R00131.
- H(+) + L-argininium(1+) ⇌ CO(2) + agmatinium(2+) in the intracellular. L-arginine carboxy-lyase (agmatine-forming) (EC 4.1.1.19), encoded by plu3319 or plu3681. KEGG R00566.
- H2O + agmatinium(2+) ⇌ urea + putrescine in the intracellular. Agmatine amidinohydrolase (EC 3.5.3.11), encoded by plu3680 or plu4143. KEGG R01157.
- putrescine + acetate ⇌ N-acetylputrescinium + H2O in the intracellular. N-Acetylputrescine acetylhydrolase (EC 3.5.1.62), encoded by plu2762 or plu3536. KEGG R01156.
- urea + 4-aminobutanoate ⇌ 4-guanidinobutanoic acid zwitterion + H2O in the intracellular. 4-Guanidinobutanoate amidinohydrolase (EC 3.5.3.7), encoded by plu0158. KEGG R01990.
- L-ornithinium(1+) + 4-guanidinobutanoic acid zwitterion ⇌ 4-aminobutanoate + L-argininium(1+) in the intracellular. L-Arginine:4-aminobutanoate amidinotransferase (EC 2.1.4.1), encoded by plu0158. KEGG R01989.
- H2O + 4-ammoniobutanal + NADP(+) ⇌ 2 H(+) + 4-aminobutanoate + NADPH in the intracellular. 4-Aminobutyraldehyde:NAD+ oxidoreductase (EC 1.2.1.3), encoded by plu0142. KEGG R01986.
- H2O + 4-ammoniobutanal + NAD(+) ⇌ 2 H(+) + NADH(2-) + 4-aminobutanoate in the intracellular. 4-aminobutanal:NAD+ 1-oxidoreductase (EC 1.2.1.-, 1.2.1.19, 1.2.1.3), encoded by plu0142. KEGG R02549.
- H(+) + H(+) + NADH(2-) + (S)-1-pyrroline-5-carboxylate ⇌ L-proline + NAD(+) in the intracellular. L-Proline:NAD+ 5-oxidoreductase (EC 1.5.1.2, 1.5.99.8), encoded by plu1179 or plu0185 or plu1957. KEGG R01248.
- H(+) + H(+) + NADH(2-) + 1-pyrroline-3-hydroxy-5-carboxylate ⇌ NAD(+) + trans-4-hydroxy-L-proline zwitterion in the intracellular. trans-4-Hydroxy-L-proline:NAD+ 5-oxidoreductase (EC 1.5.1.12, 1.5.1.2), encoded by plu1179. KEGG R03291.
- H(+) + H(+) + NADPH + 1-pyrroline-3-hydroxy-5-carboxylate ⇌ NADP(+) + trans-4-hydroxy-L-proline zwitterion in the intracellular. trans-4-Hydroxy-L-proline:NADP+ 5-oxidoreductase (EC 1.5.1.12, 1.5.1.2), encoded by plu1179. KEGG R03293.
- cis-4-hydroxy-D-proline zwitterion ⇌ trans-4-hydroxy-L-proline zwitterion in the intracellular. trans-4-Hydroxy-L-proline 2-epimerase (EC 5.1.1.8), encoded by plu2243. KEGG R03296.
- H(+) + FADH2 + 1-pyrroline-3-hydroxy-5-carboxylate ⇌ trans-4-hydroxy-L-proline zwitterion + FAD in the intracellular. trans-4-Hydroxy-L-proline:(acceptor) oxidoreductase (EC 1.5.-.-, 1.5.1.12, 1.5.99.8), encoded by plu1179. KEGG R03295.
- 2 H(+) + (S)-1-pyrroline-5-carboxylate + NADPH ⇌ L-proline + NADP(+) in the intracellular. L-Proline:NADP+ 5-oxidoreductase (EC 1.5.1.2), encoded by plu1179 or plu0185 or plu1957. KEGG R01251.
- 2 H2O + NADP(+) + 1-pyrroline-3-hydroxy-5-carboxylate ⇌ H(+) + 4-hydroxy-L-glutamate(1-) + NADPH in the intracellular. L-1-Pyrroline-3-hydroxy-5-carboxylate:NADP+ oxidoreductase (EC 1.5.1.12), encoded by plu1957. KEGG R04445.
- 2 H2O + NAD(+) + 1-pyrroline-3-hydroxy-5-carboxylate ⇌ H(+) + NADH(2-) + 4-hydroxy-L-glutamate(1-) in the intracellular. L-1-Pyrroline-3-hydroxy-5-carboxylate:NAD+ oxidoreductase (EC 1.5.1.-, 1.5.1.12), encoded by plu1957. KEGG R04444.
- H2O + L-4-hydroxyglutamate semialdehyde + NAD(+) ⇌ 2 H(+) + NADH(2-) + 4-hydroxy-L-glutamate(1-) in the intracellular. L-erythro-4-Hydroxyglutamate:NAD+ oxidoreductase (EC 1.5.1.12, 1.5.99.8), encoded by plu1957 or plu0185. KEGG R05051.
- 2-oxoglutarate + 4-hydroxy-L-glutamate(1-) ⇌ L-glutamate + D-4-hydroxy-2-oxoglutarate in the intracellular. L-erythro-4-hydroxyglutamate:2-oxoglutarate aminotransferase (EC 2.6.1.1, 2.6.1.23), encoded by plu1750. KEGG R05052.
- pyruvate + glyoxylate ⇌ D-4-hydroxy-2-oxoglutarate in the intracellular. D-4-Hydroxy-2-oxoglutarate glyoxylate-lyase (EC 4.1.1.3, 4.1.2.14, 4.1.3.16), encoded by plu0178. KEGG R00471.
- 4-hydroxy-L-glutamate(1-) + oxaloacetate ⇌ D-4-hydroxy-2-oxoglutarate + D-aspartate(1-) in the intracellular. D-Aspartate:2-oxoglutarate aminotransferase (EC 2.6.1.21), encoded by plu1750. KEGG R05053.
- N(2)-succinyl-L-ornithinate(1-) + 2-oxoglutarate ⇌ N-succinyl-L-glutamic 5-semialdehyde(2-) + L-glutamate in the intracellular. N2-succinyl-L-ornithine:2-oxoglutarate 5-aminotransferase (EC 2.6.1.81), encoded by plu3110. KEGG R04217.
- succinate(2-) + L-glutamate ⇌ N-(3-carboxylatopropanoyl)-L-glutamate(3-) + H2O in the intracellular. N-succinyl-L-glutamate amidohydrolase (EC 3.5.1.96), encoded by plu3106. KEGG R00411.
- 2 H(+) + NADH(2-) + N-(3-carboxylatopropanoyl)-L-glutamate(3-) ⇌ N-succinyl-L-glutamic 5-semialdehyde(2-) + H2O + NAD(+) in the intracellular. N-succinyl-L-glutamate 5-semialdehyde:NAD+ oxidoreductase (EC 1.2.1.71), encoded by plu3108. KEGG R05049.
- H2O + L-glutamic 5-semialdehyde zwitterion + NAD(+) ⇌ 2 H(+) + NADH(2-) + L-glutamate in the intracellular. L-Glutamate 5-semialdehyde:NAD+ oxidoreductase (EC 1.5.1.12), encoded by plu1957. KEGG R00245.
- ATP + L-glutamate ⇌ L-gamma-glutamyl phosphate(2-) + ADP in the intracellular. ATP:L-glutamate 5-phosphotransferase (EC 2.7.2.11), encoded by plu1243. KEGG R00239.
- H(+) + L-gamma-glutamyl phosphate(2-) + NADPH ⇌ L-glutamic 5-semialdehyde zwitterion + NADP(+) + phosphate in the intracellular. L-glutamate-5-semialdehyde:NADP+ 5-oxidoreductase (phosphorylating) (EC 1.2.1.41), encoded by plu1244. KEGG R03313.
- H2O + NAD(+) + L-glutamate ⇌ H(+) + NADH(2-) + NH4(+) + 2-oxoglutarate in the intracellular. L-glutamate:NAD+ oxidoreductase (deaminating) (EC 1.4.1.2, 1.4.1.3, 1.4.1.4), encoded by plu0122 or plu1750 or plu4009 or plu4010. KEGG R00243.
- 2 H(+) + NADH(2-) + 4-acetamidobutanoate ⇌ 4-acetamidobutanal + H2O + NAD(+) in the intracellular. N4-Acetylaminobutanal:NAD+ oxidoreductase (EC 1.2.1.3), encoded by plu0142. KEGG R05050.
- 2 H(+) + N(2)-(3-carboxylatopropionyl)-L-arginine(1-) + 2 H2O ⇌ N(2)-succinyl-L-ornithinate(1-) + CO(2) + 2 NH4(+) in the intracellular. N2-succinyl-L-arginine iminohydrolase (decarboxylating) (EC 2.6.1.69, 3.5.3.23), encoded by plu3107. KEGG R04189.
- gamma-L-glutamylputrescinium(1+) + H2O + dioxygen ⇌ gamma-glutamyl-gamma-aminobutyraldehyde + NH4(+) + hydrogen peroxide in the intracellular. R07415 (EC 1.4.3.-), encoded by plu4287. KEGG R07415.
- L-ornithinium(1+) ⇌ L-proline + NH4(+) in the intracellular. L-ornithine ammonia-lyase (cyclizing; L-proline-forming) (EC 4.3.1.12), encoded by plu3045. KEGG R00671.
- H(+) + AH2 + (S)-1-pyrroline-5-carboxylate ⇌ L-proline + an oxidized electron acceptor in the intracellular. L-proline:(acceptor) oxidoreductase (EC 1.5.99.8), encoded by plu0185 or plu1957 or plu1179. KEGG R01253.
- H2O + a peptide ⇌ L-proline + a peptide in the intracellular. R00135 (EC 3.4.11.5), encoded by plu2691. KEGG R00135.
- L-ornithinium(1+) + N-acetyl-L-glutamate(2-) ⇌ N(2)-acetyl-L-ornithine zwitterion + L-glutamate in the intracellular. N2-Acetyl-L-ornithine:L-glutamate N-acetyltransferase (EC 2.3.1.35), encoded by plu4745. KEGG R02282.
- H2O + N(2)-acetyl-L-ornithine zwitterion ⇌ L-ornithinium(1+) + acetate in the intracellular. N2-Acetyl-L-ornithine amidohydrolase (EC 3.5.1.14, 3.5.1.16), encoded by plu4745. KEGG R00669.
- L-ornithinium(1+) + guanidinoacetic acid zwitterion ⇌ glycine + L-argininium(1+) in the intracellular. L-Arginine:glycine amidinotransferase (EC 2.1.4.1), encoded by plu0158. KEGG R00565.
- L-argininium(1+) + fumarate(2-) ⇌ (N(omega)-L-arginino)succinate(1-) in the intracellular. 2-(Nomega-L-arginino)succinate arginine-lyase (fumarate-forming) (EC 4.3.2.1), encoded by plu4741. KEGG R01086.
- H(+) + diphosphate(3-) + AMP + (N(omega)-L-arginino)succinate(1-) ⇌ L-citrulline zwitterion + ATP + L-aspartate(1-) in the intracellular. L-Citrulline:L-aspartate ligase (AMP-forming) (EC 6.3.4.5), encoded by plu4742. KEGG R01954.
- H(+) + L-citrulline zwitterion + phosphate ⇌ L-ornithinium(1+) + carbamoyl phosphate(2-) in the intracellular. Carbamoyl-phosphate:L-ornithine carbamoyltransferase (EC 2.1.3.3), encoded by plu4490. KEGG R01398.
- H2O + N-acetyl-L-citrullinate ⇌ L-citrulline zwitterion + acetate in the intracellular. N-acetyl-L-citrulline amidohydrolase (EC 3.5.1.16, 3.5.1.-), encoded by plu4745. KEGG R09107.
- H(+) + CoA + N(2)-(3-carboxylatopropionyl)-L-arginine(1-) ⇌ L-argininium(1+) + succinyl-CoA(5-) in the intracellular. succinyl-CoA:L-arginine N2-succinyltransferase (EC 2.3.1.109), encoded by plu3109. KEGG R00832.
- ATP + N-acetyl-L-glutamate(2-) ⇌ N-acetyl-L-gamma-glutamyl phosphate(3-) + ADP in the intracellular. ATP:N-acetyl-L-glutamate 5-phosphotransferase (EC 2.7.2.8), encoded by plu4743. KEGG R02649.
- creatinine + H2O ⇌ creatine zwitterion in the intracellular. Creatinine amidohydrolase (EC 3.5.2.10), encoded by plu3916. KEGG R01884.

Genes: plu2171, plu2172, plu2173, plu4742, plu4741, plu0122, plu1750, plu4009, plu4010, plu0237, plu1172, plu1957, plu0158, plu0843, plu0842, plu4490, plu0644, plu4743, plu4744, plu0394, plu4745, plu1179, plu0185, plu2691, plu0178, plu3319, plu3681, plu3680, plu4143, plu3109, plu3107, plu3110, plu3108, plu3106, plu1243, plu1244, plu4287, plu0142, plu2762, plu3536, plu3045, plu3916, plu2243